Organism: Lotus japonicus
Source: MapMan bin assignment (MapMan store resource 543)

Component COI (2):
lotjagi1g1v0081000, lotjagi6g1v0070300

Component JAZ (3):
lotjagi2g1v0418800, lotjagi3g1v0411900, lotjagi4g1v0322700

MapMan bin: Phytohormone action > jasmonic acid > perception and signal transduction > receptor complex
Identifier: 11.7.2.1
Parent bin: Phytohormone action > jasmonic acid > perception and signal transduction
Child terms with annotated genes: Phytohormone action > jasmonic acid > perception and signal transduction > receptor complex > component COI (2); Phytohormone action > jasmonic acid > perception and signal transduction > receptor complex > component JAZ (3)
